Pyruvate fermentation to lactate in Westerdykella ornata

Class: Fermentation. Proteins placed by automatic annotation (unreviewed entries).

Sub-pathway: (S)-lactate from pyruvate
Step 1 of 1: L-lactate dehydrogenase (EC 1.1.1.27). Genes: EI97DRAFT_19198 (A0A6A6JWR5)
  (S)-lactate + NAD(+) = pyruvate + NADH + H(+) [RHEA:23444]
